One subsystem of AGORA2 Peptoniphilus indolicus ATCC 29427, a genome-scale metabolic model of Peptoniphilus indolicus ATCC 29427, version 2.01: 6 reactions and 1 gene.
Reactions are grouped by the subsystem they have in other AGORA2 strains.

1. Cobinamide adenyltransferase, EC 2.5.1.17
   ATP + Cobinamide + H+ <=> Adenosyl cobinamide + triphosphate(5-)  (cytoplasm)
   MetaNetX MNXR81868

2. Adenosyl cobinamide kinase, EC 2.7.1.156
   Adenosyl cobinamide + ATP => Adenosyl cobinamide phosphate + ADP + H+  (cytoplasm)
   MetaNetX MNXR81559

3. Adenosyl cobinamide phosphate guanyltransferase, EC 2.7.1.156
   Adenosyl cobinamide phosphate + GTP + H+ => Adenosine-GDP-cobinamide + Diphosphate  (cytoplasm)
   MetaNetX MNXR356

4. Adenosylcobalamin 5-phosphate synthase, EC 3.1.3.73
   Adenosine-GDP-cobinamide + N1-(alpha-D-ribosyl)-5,6-dimethylbenzimidazole => Adenosylcobalamin + GMP + H+  (cytoplasm)
   MetaNetX MNXR81563

5. alpha-ribazole 5-phosphate phosphatase, EC 3.1.3.-
   N1-(5-Phospho-alpha-D-ribosyl)-5,6-dimethylbenzimidazole + H2O => phosphate + N1-(alpha-D-ribosyl)-5,6-dimethylbenzimidazole  (cytoplasm)
   MetaNetX MNXR4671

6. threonine-phosphate decarboxylase, EC 4.1.1.81
   H+ + L-Threonine O-3-phosphate => D-1-Aminopropan-2-ol O-phosphate + CO2  (cytoplasm)
   Genes: 997350.3.281.peg
   MetaNetX MNXR5061

Subsystem: Vitamin B12 metabolism